Organism: Niastella koreensis GR20-10, genome GCF_000246855.1 (Bacteroidota); 7 of 12 orthologous groups of one pathway present.

- MenH, 2-succinyl-6-hydroxy-2,4-cyclohexadiene-1-carboxylate synthase (COG0596; EC 4.2.99.20): NIAKO_RS04140 (WP_014217141.1, 232 aa), NIAKO_RS06470 (WP_014217602.1, 282 aa), NIAKO_RS07035 (WP_014217718.1, 328 aa), NIAKO_RS07760 (WP_014217861.1, 319 aa), NIAKO_RS07775 (WP_014217864.1, 265 aa), NIAKO_RS08555 (WP_165761294.1, 275 aa), NIAKO_RS08570 (WP_014218017.1, 264 aa), NIAKO_RS08640 (WP_014218031.1, 277 aa), NIAKO_RS10540 (WP_014218407.1, 403 aa), NIAKO_RS11100 (WP_014218517.1, 286 aa), NIAKO_RS13425 (WP_014218981.1, 228 aa), NIAKO_RS15545 (WP_014219407.1, 326 aa), NIAKO_RS15575 (WP_014219413.1, 253 aa), NIAKO_RS15800 (WP_014219454.1, 305 aa), NIAKO_RS19905 (WP_014220246.1, 340 aa), NIAKO_RS20495 (WP_014220361.1, 431 aa), NIAKO_RS20965 (WP_014220456.1, 274 aa), NIAKO_RS22185 (WP_014220692.1, 216 aa), NIAKO_RS23620 (WP_207622460.1, 263 aa), NIAKO_RS23800 (WP_014221012.1, 285 aa), NIAKO_RS25015 (WP_014221242.1, 269 aa), NIAKO_RS26780 (WP_014221592.1, 263 aa), NIAKO_RS31950 (WP_014222627.1, 284 aa), NIAKO_RS32415 (WP_014222722.1, 258 aa), NIAKO_RS36135 (WP_014223469.1, 262 aa), NIAKO_RS36915 (WP_014219915.1, 425 aa)
- MenE/FadK, O-succinylbenzoic acid-CoA ligase (COG0318; EC 6.2.1.26): NIAKO_RS11530 (WP_014218591.1, 639 aa), NIAKO_RS13625 (WP_014219021.1, 456 aa)
- FadM, 1,4-dihydroxy-2-naphthoyl-CoA hydrolase (COG0824; EC 3.1.2.28): NIAKO_RS18285 (WP_014219929.1, 139 aa), NIAKO_RS21375 (WP_014220532.1, 145 aa), NIAKO_RS21640 (WP_014220585.1, 137 aa), NIAKO_RS23095 (WP_014220869.1, 149 aa), NIAKO_RS30665 (WP_014222367.1, 157 aa)
- MqnA, Chorismate dehydratase (COG1427; EC 4.2.1.151): NIAKO_RS14850 (WP_107685675.1, 252 aa)
- Add, 6-amino-6-deoxyfutalosine deaminase (COG1816; EC 3.5.4.40): NIAKO_RS12275 (WP_014218743.1, 474 aa)
- MtnN, Futalosine hydrolase (COG0775; EC 3.2.2.26): NIAKO_RS24745 (WP_014221188.1, 256 aa), NIAKO_RS24945 (WP_014221228.1, 220 aa)
- MqnD, 1,4-dihydroxy-6-naphtoate synthase (COG2107; EC 4.1.-.-): NIAKO_RS24940 (WP_014221227.1, 280 aa)
Not found in this genome: MenF (COG1169), MenD (COG1165), MenC (COG1441), MenB (COG0447), MenA (COG1575)

Pathway or system: Menaquinone biosynthesis.
